AGORA2 Collinsella aerofaciens ERR2221153: Glycolysis/gluconeogenesis
Organism: Collinsella aerofaciens ERR2221153
31 reactions and 25 genes.

reaction | equation | compartment | EC | gene rule | PMID
6PHBG: 6-phospho-beta-glucosidase | H2O + Salicin 6-phosphate → 2-(Hydroxymethyl)phenol + D-Glucose 6-phosphate | cytosol | 3.2.1.86 | ERR2221153.contigs.RAST.CDS.981 | -
G6PI: alpha-D-Glucose 6-phosphate ketol-isomerase | D-Glucose 6-phosphate ⇌ beta-D-glucose 6-phosphate | cytosol | 5.3.1.9 | ERR2221153.contigs.RAST.CDS.1687 | -
G6PI3: beta-D-Glucose 6-phosphate ketol-isomerase | beta-D-glucose 6-phosphate ⇌ D-Fructose 6-phosphate | cytosol | 5.3.1.9 | ERR2221153.contigs.RAST.CDS.1687 | -
PFK: Phosphofructokinase | ATP + D-Fructose 6-phosphate → ADP + D-Fructose 1,6-bisphosphate + H+ | cytosol | 2.7.1.11 | ERR2221153.contigs.RAST.CDS.1801 | -
FBA: Fructose-Bisphosphate Aldolase | D-Fructose 1,6-bisphosphate ⇌ Dihydroxyacetone phosphate + Glyceraldehyde 3-phosphate | cytosol | 4.1.2.13 | ERR2221153.contigs.RAST.CDS.484 | -
TPI: Triose-Phosphate Isomerase | Dihydroxyacetone phosphate ⇌ Glyceraldehyde 3-phosphate | cytosol | 5.3.1.1 | ERR2221153.contigs.RAST.CDS.1732 | -
GAPD: Glyceraldehyde-3-Phosphate Dehydrogenase | Glyceraldehyde 3-phosphate + NAD+ + phosphate ⇌ 3-Phospho-D-glyceroyl phosphate + H+ + NADH | cytosol | 1.2.1.12, 1.2.1.59 | ERR2221153.contigs.RAST.CDS.1734 | -
ACYP: Acylphosphatase | 3-Phospho-D-glyceroyl phosphate + H2O → 3-Phospho-D-glycerate + H+ + phosphate | cytosol | 3.6.1.7 | ERR2221153.contigs.RAST.CDS.1709 | -
PGK: Phosphoglycerate Kinase | 3-Phospho-D-glycerate + ATP ⇌ 3-Phospho-D-glyceroyl phosphate + ADP | cytosol | 2.7.2.3 | ERR2221153.contigs.RAST.CDS.1733 | -
PGM: Phosphoglycerate Mutase | D-Glycerate 2-phosphate ⇌ 3-Phospho-D-glycerate | cytosol | 5.4.2.1, 5.4.2.11, 5.4.2.12 | ERR2221153.contigs.RAST.CDS.1731 | -
FBP: Fructose-Bisphosphatase | D-Fructose 1,6-bisphosphate + H2O → D-Fructose 6-phosphate + phosphate | cytosol | 3.1.3.11 | ERR2221153.contigs.RAST.CDS.1485 | -
PGI: Glucose-6-Phosphate Isomerase | D-Glucose 6-phosphate ⇌ D-Fructose 6-phosphate | cytosol | 5.3.1.9 | ERR2221153.contigs.RAST.CDS.1687 | -
PGMT: Phosphoglucomutase | D-Glucose 1-phosphate ⇌ D-Glucose 6-phosphate | cytosol | 5.4.2.2, 5.4.2.5, 5.4.2.8 | - | -
6PHBG2: Salicin 6 phosphate glucohydrolase | H2O + Salicin 6-phosphate → 2-(Hydroxymethyl)phenol + beta-D-glucose 6-phosphate | cytosol | 3.2.1.86 | ERR2221153.contigs.RAST.CDS.981 | -
AB6PGH: Arbutin 6-phosphate glucohydrolase | Arbutin 6-phosphate + H2O → D-Glucose 6-phosphate + Hydroquinone | cytosol | 3.2.1.86 | ERR2221153.contigs.RAST.CDS.981 | -
AB6PGH2: Arbutin 6-phosphate glucohydrolase | Arbutin 6-phosphate + H2O → beta-D-glucose 6-phosphate + Hydroquinone | cytosol | 3.2.1.86 | ERR2221153.contigs.RAST.CDS.981 | -
ALCD2x: alcohol dehydrogenase (ethanol) | Ethanol + NAD+ ⇌ Acetaldehyde + H+ + NADH | cytosol | 1.1.1.1, 1.1.1.71 | ERR2221153.contigs.RAST.CDS.431 or ERR2221153.contigs.RAST.CDS.761 | -
ALDD2x: Aldehyde Dehydrogenase (Acetaldehyde, NAD) | Acetaldehyde + H2O + NAD+ → Acetate + 2 H+ + NADH | cytosol | 1.2.1.3, 1.2.1.5 | ERR2221153.contigs.RAST.CDS.448 or ERR2221153.contigs.RAST.CDS.432 | -
ACS: Acetyl Coenzyme A Synthetase | Acetate + ATP + CoA → Acetyl-CoA + AMP + Diphosphate | cytosol | 6.2.1.1 | - | -
BGLA1: 6-phospho-beta-glucosidase | 6-Phospho-beta-D-glucosyl-(1,4)-D-glucose + H2O → D-Glucose 6-phosphate + D-glucose | cytosol | 3.2.1.86 | ERR2221153.contigs.RAST.CDS.981 | -
GALM1r: aldose 1-epimerase (glucose), reversible | beta D-glucose ⇌ D-glucose | cytosol | 5.1.3.3 | ERR2221153.contigs.RAST.CDS.1876 | -
HEX1: Hexokinase (D-Glucose:ATP) | ATP + D-glucose → ADP + D-Glucose 6-phosphate + H+ | cytosol | 2.7.1.1, 2.7.1.2 | ERR2221153.contigs.RAST.CDS.1917 | -
ENO: Enolase | D-Glycerate 2-phosphate ⇌ H2O + Phosphoenolpyruvate | cytosol | 4.2.1.11 | ERR2221153.contigs.RAST.CDS.1950 | -
PYK: Pyruvate Kinase | ADP + H+ + Phosphoenolpyruvate → ATP + Pyruvate | cytosol | 2.7.1.40 | ERR2221153.contigs.RAST.CDS.1221 | -
LDH_L: L-Lactate Dehydrogenase | L-lactate + NAD+ ⇌ H+ + NADH + Pyruvate | cytosol | 1.1.1.27 | ERR2221153.contigs.RAST.CDS.1663 or ERR2221153.contigs.RAST.CDS.1247 | -
PPDK: Pyruvate,phosphate dikinase. | ATP + phosphate + Pyruvate → AMP + H+ + Phosphoenolpyruvate + Diphosphate | cytosol | 2.7.9.1 | ERR2221153.contigs.RAST.CDS.780 | -
FRUK: fructose-1-phosphate kinase | ATP + D-Fructose 1-phosphate → ADP + D-Fructose 1,6-bisphosphate + H+ | cytosol | 2.7.1.56 | (ERR2221153.contigs.RAST.CDS.1848 or ERR2221153.contigs.RAST.CDS.1880) and unknown gene | -
GLGC: glucose-1-phosphate adenylyltransferase | ATP + D-Glucose 1-phosphate + H+ → ADP alpha-D-glucoside(2-) + Diphosphate | cytosol | 2.7.7.27 | ERR2221153.contigs.RAST.CDS.1141 and ERR2221153.contigs.RAST.CDS.1140 | -
HEXb: ATPD-glucose 6-phosphotransferase | ATP + beta D-glucose → ADP + beta-D-glucose 6-phosphate + H+ | cytosol | 2.7.1.1 | ERR2221153.contigs.RAST.CDS.1917 | -
PFK_2: Phosphofructokinase | ATP + D-Tagatose 6-phosphate → ADP + H+ + D-Tagatose 1,6-biphosphate | cytosol | 2.7.1.11 | (unknown gene and (ERR2221153.contigs.RAST.CDS.1848 or ERR2221153.contigs.RAST.CDS.1880)) or ERR2221153.contigs.RAST.CDS.1801 | -
r0392: D-Glyceraldehyde:NAD+ Oxidoreductase Ec:1.2.1.3 | D-Glyceraldehyde + H2O + NAD+ ⇌ D-glycerate + 2 H+ + NADH | cytosol | 1.2.1.3 | ERR2221153.contigs.RAST.CDS.448 or ERR2221153.contigs.RAST.CDS.432 | -

Genes: ERR2221153.contigs.RAST.CDS.981, ERR2221153.contigs.RAST.CDS.1709, ERR2221153.contigs.RAST.CDS.431, ERR2221153.contigs.RAST.CDS.761, ERR2221153.contigs.RAST.CDS.448, ERR2221153.contigs.RAST.CDS.432, ERR2221153.contigs.RAST.CDS.1950, ERR2221153.contigs.RAST.CDS.484, ERR2221153.contigs.RAST.CDS.1485, ERR2221153.contigs.RAST.CDS.1848, ERR2221153.contigs.RAST.CDS.1880, ERR2221153.contigs.RAST.CDS.1687, ERR2221153.contigs.RAST.CDS.1876, ERR2221153.contigs.RAST.CDS.1734, ERR2221153.contigs.RAST.CDS.1141, ERR2221153.contigs.RAST.CDS.1140, ERR2221153.contigs.RAST.CDS.1917, ERR2221153.contigs.RAST.CDS.1663, ERR2221153.contigs.RAST.CDS.1247, ERR2221153.contigs.RAST.CDS.1801, ERR2221153.contigs.RAST.CDS.1733, ERR2221153.contigs.RAST.CDS.1731, ERR2221153.contigs.RAST.CDS.780, ERR2221153.contigs.RAST.CDS.1221, ERR2221153.contigs.RAST.CDS.1732